Organism: Coffea canephora
Source: MapMan bin assignment (PLAZA 5.0)

Genes assigned to this bin (2):
- Cc09_g10820
- Cc11_g10200

MapMan bin: Cell wall organisation > sporopollenin > biosynthesis > tetraketide alpha-pyrone reductase (TKPR)
Identifier: 21.8.1.6
Parent bin: Cell wall organisation > sporopollenin > biosynthesis
